MapMan bin: Coenzyme metabolism > prenylquinone biosynthesis > accessory protein activities > ABC1-type kinase (COQ8)
Species: Citrus clementina
Database: MapMan bin assignment (PLAZA 5.0)
Identifier: 7.8.5.2
Parent bin: Coenzyme metabolism > prenylquinone biosynthesis > accessory protein activities

Genes assigned to this bin (1):
- LOC18050279 (protein ABC transporter 1, mitochondrial)
